Cyanoamino acid metabolism - Thiobacillus sedimenti
KEGG pathway tsw00460
Organism: Thiobacillus sedimenti (Prokaryotes > Bacteria > Betaproteobacteria > Thiobacillus)
Genes are placed on KEGG's reference pathway by orthology. The organism may not use every step.
Only part of this genome's gene assignments is listed here.
Class: Metabolism > Metabolism of other amino acids

## Reactions
* 3-Cyano-L-alanine => gamma-Glutamyl-beta-cyanoalanine. 3-Cyano-L-alanine + L-Glutamate <=> gamma-Glutamyl-beta-cyanoalanine + H2O (R03970, EC 2.3.2.2). Catalysed by gamma-glutamyltranspeptidase / glutathione hydrolase: ggt (VA613_06580).
* 3-Aminopropiononitrile => gamma-Glutamyl-beta-aminopropiononitrile. 3-Aminopropiononitrile + L-Glutamate <=> gamma-Glutamyl-beta-aminopropiononitrile + H2O (R03971, EC 2.3.2.2). Catalysed by gamma-glutamyltranspeptidase / glutathione hydrolase: ggt.
* Glycine <=> L-Serine. 5,10-Methylenetetrahydrofolate + Glycine + H2O <=> Tetrahydrofolate + L-Serine (R00945, EC 2.1.2.1). Catalysed by glycine hydroxymethyltransferase: glyA (VA613_11820).
